# Vitamin B6 metabolism - Salinimicrobium tongyeongense
KEGG pathway sahn00750
Organism: Salinimicrobium tongyeongense (Prokaryotes > Bacteria > Bacteroidota > Salinimicrobium)
The steps and any description are KEGG's general ones. This genome's genes are matched to them by orthology.
Only part of this genome's gene assignments is listed here.
Class: Metabolism > Metabolism of cofactors and vitamins

Reactions:
- 2-Oxo-3-hydroxy-4-phosphobutanoate <=> O-Phospho-4-hydroxy-L-threonine. O-Phospho-4-hydroxy-L-threonine + 2-Oxoglutarate <=> 2-Oxo-3-hydroxy-4-phosphobutanoate + L-Glutamate (R05085, EC 2.6.1.52). Catalysed by phosphoserine aminotransferase: serC (JRG66_14490).
- Pyridoxine phosphate => Pyridoxal phosphate. Pyridoxine phosphate + Oxygen <=> Hydrogen peroxide + Pyridoxal phosphate (R00278, EC 1.4.3.5). Catalysed by pyridoxamine 5'-phosphate oxidase: pdxH (JRG66_02120).
- O-Phospho-4-hydroxy-L-threonine => 4-Hydroxy-L-threonine. O-Phospho-4-hydroxy-L-threonine + H2O <=> 4-Hydroxy-L-threonine + Orthophosphate (R05086, EC 4.2.3.1). Catalysed by threonine synthase: thrC (JRG66_09365).
- Pyridoxine <=> Pyridoxal. Pyridoxine + Oxygen <=> Pyridoxal + Hydrogen peroxide (R01711, EC 1.4.3.5). Catalysed by pyridoxamine 5'-phosphate oxidase: pdxH.
- Pyridoxamine phosphate => Pyridoxal phosphate. Pyridoxamine phosphate + H2O + Oxygen <=> Pyridoxal phosphate + Ammonia + Hydrogen peroxide (R00277, EC 1.4.3.5). Catalysed by pyridoxamine 5'-phosphate oxidase: pdxH.
- Pyridoxamine <=> Pyridoxal. Pyridoxamine + H2O + Oxygen <=> Pyridoxal + Ammonia + Hydrogen peroxide (R01710, EC 1.4.3.5). Catalysed by pyridoxamine 5'-phosphate oxidase: pdxH.
